Vancomycin resistance - Sinomicrobium kalidii
KEGG pathway sinh01502
Organism: Sinomicrobium kalidii (Prokaryotes > Bacteria > Bacteroidota > Sinomicrobium)
The steps and any description are KEGG's general ones. This genome's genes are matched to them by orthology.
Only part of this genome's gene assignments is listed here.
Class: Human Diseases > Drug resistance: antimicrobial

Genes:
  mraY (LS482_14385): phospho-N-acetylmuramoyl-pentapeptide-transferase [K01000; EC 2.7.8.13]
  alr (LS482_02825): alanine racemase [K01775; EC 5.1.1.1]
  murG (LS482_14405): UDP-N-acetylglucosamine--N-acetylmuramyl-(pentapeptide) pyrophosphoryl-undecaprenol N-acetylglucosamine transferase [K02563; EC 2.4.1.227]
